A KEGG organism pathway
Organism: Maioricimonas rarisocia (Prokaryotes > Bacteria > Planctomycetota > Maioricimonas)
Genes are placed on KEGG's reference pathway by orthology. The organism may not use every step.

Reactions
1-Hydroxymethylnaphthalene => 1-Naphthaldehyde. 1-Hydroxymethylnaphthalene + NAD+ <=> 1-Naphthaldehyde + NADH + H+ (R06917, EC 1.1.1.1). Catalysed by alcohol dehydrogenase, propanol-preferring: adh (Mal4_03230).
(2-Naphthyl)methanol => 2-Naphthaldehyde. (2-Naphthyl)methanol + NAD+ <=> 2-Naphthaldehyde + NADH + H+ (R06927, EC 1.1.1.1). Catalysed by alcohol dehydrogenase, propanol-preferring: adh.

Name of this pathway: Naphthalene degradation - Maioricimonas rarisocia
KEGG pathway mri00626
Class: Metabolism > Xenobiotics biodegradation and metabolism
